Organism: Glycine max
Source: MapMan bin assignment (MapMan store resource 533)

Exocyst complex recruiting factor (9):
- glyma.15g229500
- LOC100776420 (filament-like plant protein 3)
- LOC100782855 (filament-like plant protein)
- LOC100783676 (filament-like plant protein)
- LOC100784260 (filament-like plant protein)
- LOC100784648 (filament-like plant protein 3)
- LOC100785500 (filament-like plant protein)
- LOC100796048 (filament-like plant protein 3)
- LOC100810372 (filament-like plant protein 3)

Regulatory protein (14):
LOC100789274, LOC100775456, LOC100811877, LOC100817734, LOC100808883, LOC100785776, LOC100797400, LOC100813278, LOC100814047, LOC100816179, LOC100782697, LOC100805079, LOC100775984, LOC102669473

Regulatory protein (4):
- LOC100782144 (protein CHUP1, chloroplastic)
- LOC100784618 (protein CHUP1, chloroplastic)
- LOC100799946 (protein CHUP1, chloroplastic)
- LOC100814896 (protein CHUP1, chloroplastic)

MapMan bin: Cytoskeleton organisation > microtubular network > microtubule dynamics > cortical microtubule organisation
Identifier: 20.1.5.5
Parent bin: Cytoskeleton organisation > microtubular network > microtubule dynamics
Child terms with annotated genes: Cytoskeleton organisation > microtubular network > microtubule dynamics > cortical microtubule organisation > Exocyst complex recruiting factor (VETH) (9); Cytoskeleton organisation > microtubular network > microtubule dynamics > cortical microtubule organisation > regulatory protein (CORD) (14); Cytoskeleton organisation > microtubular network > microtubule dynamics > cortical microtubule organisation > regulatory protein (IPGA) (4)
